A KEGG organism pathway
Organism: Flavobacterium flavipigmentatum (Prokaryotes > Bacteria > Bacteroidota > Flavobacterium)
Derived from the reference map by orthology, which does not show that the pathway is active here.

Reaction sequence 1 (genes listed for only part of it)
Step 1: L-Aspartate => Iminoaspartate. Reaction R00481 or R07410 or R07407. No gene is listed for this step.
Step 2: Iminoaspartate => Quinolinate. Reaction R04292. No gene is listed for this step.
Step 3: Quinolinate => Nicotinate D-ribonucleotide. Nicotinate D-ribonucleotide + Diphosphate + CO2 <=> Quinolinate + 5-Phospho-alpha-D-ribose 1-diphosphate (R03348, EC 2.4.2.19). Catalysed by nicotinate-nucleotide pyrophosphorylase (carboxylating): nadC (LNP22_12220).
Step 4: Nicotinate D-ribonucleotide <=> Deamino-NAD+. ATP + Nicotinate D-ribonucleotide <=> Diphosphate + Deamino-NAD+ (R03005, EC 2.7.7.18). Catalysed by nicotinate-nucleotide adenylyltransferase: LNP22_04140.
Step 5: Deamino-NAD+ => NAD+. ATP + Deamino-NAD+ + Ammonia <=> AMP + Diphosphate + NAD+ (R00189, EC 6.3.1.5). Catalysed by NAD+ synthase: nadE (LNP22_08670).

Further reactions
  Nicotinate D-ribonucleotide <=> Nicotinate. Nicotinate D-ribonucleotide + Diphosphate + ADP + Orthophosphate <=> Nicotinate + 5-Phospho-alpha-D-ribose 1-diphosphate + ATP + H2O + H+ (R01724, EC 6.3.4.21). Catalysed by nicotinate phosphoribosyltransferase: pncB (LNP22_11625).
  Nicotinate D-ribonucleotide => Nicotinate D-ribonucleoside. Nicotinate D-ribonucleotide + H2O <=> Nicotinate D-ribonucleoside + Orthophosphate (R03346, EC 3.1.3.5). Catalysed by 5'-nucleotidase: LNP22_12300; 5'/3'-nucleotidase: surE (LNP22_07010).
  Nicotinamide D-ribonucleotide <=> NAD+. ATP + Nicotinamide D-ribonucleotide <=> Diphosphate + NAD+ (R00137, EC 2.7.7.18). Catalysed by nicotinate-nucleotide adenylyltransferase: LNP22_04140.
  NAD+ => NADP+. ATP + NAD+ <=> ADP + NADP+ (R00104, EC 2.7.1.23). Catalysed by NAD+ kinase: LNP22_08170.
  NAD+ => Nicotinamide. NAD+ + Histone N6-acetyl-L-lysine + H2O <=> Nicotinamide + Histone-L-lysine + O-Acetyl-ADP-ribose + H+ (R10633, EC 2.3.1.286). Catalysed by NAD-dependent protein deacetylase/lipoamidase: LNP22_18215.
  NAD+ => Nicotinamide. NAD+ + Protein N6-acetyl-L-lysine + H2O <=> Nicotinamide + Protein lysine + O-Acetyl-ADP-ribose + H+ (R10634, EC 2.3.1.286). Catalysed by NAD-dependent protein deacetylase/lipoamidase: LNP22_18215.
  Nicotinamide D-ribonucleotide <=> Nicotinamide. Nicotinamide D-ribonucleotide + Diphosphate <=> Nicotinamide + 5-Phospho-alpha-D-ribose 1-diphosphate (R01271, EC 2.4.2.12). Catalysed by nicotinamide phosphoribosyltransferase: LNP22_04145.
  Nicotinamide D-ribonucleotide => Nicotinamide-beta-riboside. Nicotinamide D-ribonucleotide + H2O <=> Nicotinamide-beta-riboside + Orthophosphate (R02323, EC 3.1.3.5). Catalysed by 5'-nucleotidase: LNP22_12300; 5'/3'-nucleotidase: surE.

The pathway described above: Nicotinate and nicotinamide metabolism - Flavobacterium flavipigmentatum
KEGG pathway ffv00760
Class: Metabolism > Metabolism of cofactors and vitamins
